Organism: Ampelomyces quisqualis. Proteins placed by automatic annotation (unreviewed entries).

Sub-pathway: D-glyceraldehyde 3-phosphate and glycerone phosphate from D-glucose
Step 1 of 4: hexokinase (EC 2.7.1.1). Genes: BDU57DRAFT_545986 (A0A6A5QXE2)
  a D-hexose + ATP = a D-hexose 6-phosphate + ADP + H(+) [RHEA:22740]
  D-fructose + ATP = D-fructose 6-phosphate + ADP + H(+) [RHEA:16125]
Step 2 of 4: glucose-6-phosphate isomerase (EC 5.3.1.9). Genes: pgi (BDU57DRAFT_504150, A0A6A5QFA3)
  alpha-D-glucose 6-phosphate = beta-D-fructose 6-phosphate [RHEA:11816]
Step 3 of 4: 6-phosphofructokinase (EC 2.7.1.11). Genes: BDU57DRAFT_509637 (A0A6A5QZ66)
  beta-D-fructose 6-phosphate + ATP = beta-D-fructose 1,6-bisphosphate + ADP + H(+) [RHEA:16109]
Step 4 of 4: fructose-bisphosphate aldolase (EC 4.1.2.13). Genes: BDU57DRAFT_107523 (A0A6A5Q6W3), BDU57DRAFT_521065 (A0A6A5QGJ9), BDU57DRAFT_509368 (A0A6A5R4L5)
  beta-D-fructose 1,6-bisphosphate = D-glyceraldehyde 3-phosphate + dihydroxyacetone phosphate [RHEA:14729]

Sub-pathway: D-glyceraldehyde 3-phosphate from glycerone phosphate
Step 1 of 1: triose-phosphate isomerase (EC 5.3.1.1). Genes: BDU57DRAFT_522179 (A0A6A5QD98), BDU57DRAFT_467309 (A0A6A5R1S2)
  D-glyceraldehyde 3-phosphate = dihydroxyacetone phosphate [RHEA:18585]

Sub-pathway: pyruvate from D-glyceraldehyde 3-phosphate
Step 1 of 5: glyceraldehyde-3-phosphate dehydrogenase (phosphorylating) (EC 1.2.1.12); glyceraldehyde-3-phosphate dehydrogenase (NAD(P)(+)) (phosphorylating) (EC 1.2.1.59). Genes: BDU57DRAFT_514829 (A0A6A5QRZ8)
  D-glyceraldehyde 3-phosphate + phosphate + NAD(+) = (2R)-3-phospho-glyceroyl phosphate + NADH + H(+) [RHEA:10300]
Step 3 of 5: phosphoglycerate mutase (2,3-diphosphoglycerate-dependent) (EC 5.4.2.11); phosphoglycerate mutase (2,3-diphosphoglycerate-independent) (EC 5.4.2.12). Genes: BDU57DRAFT_509009 (A0A6A5R0J0)
  (2R)-2-phosphoglycerate = (2R)-3-phosphoglycerate [RHEA:15901]
Step 4 of 5: phosphopyruvate hydratase (EC 4.2.1.11). Genes: BDU57DRAFT_508181 (A0A6A5QZH7)
  (2R)-2-phosphoglycerate = phosphoenolpyruvate + H2O [RHEA:10164]
Step 5 of 5: pyruvate kinase (EC 2.7.1.40). Genes: BDU57DRAFT_454948 (A0A6A5QDY9)
  pyruvate + ATP = phosphoenolpyruvate + ADP + H(+) [RHEA:18157]

Not placed at a step:
Other members. Genes: BDU57DRAFT_517555 (A0A6A5QNV9), BDU57DRAFT_554977 (A0A6A5QWK4), BDU57DRAFT_509617 (A0A6A5R052)

Pathway: glycolysis (carbohydrate degradation) in Ampelomyces quisqualis.
